# Phytohormone action > auxin > conjugation and degradation

Organism: Oryza sativa Japonica Group
Source: MapMan bin assignment (MapMan store resource 541)

Phytohormone action > auxin > conjugation and degradation > indole-3-acetic acid-amido synthetase (4):
- LOC4326893 (probable indole-3-acetic acid-amido synthetase GH3.2)
- LOC4339234 (probable indole-3-acetic acid-amido synthetase GH3.4)
- LOC4327043 (probable indole-3-acetic acid-amido synthetase GH3.1)
- LOC4343785 (probable indole-3-acetic acid-amido synthetase GH3.8)

Phytohormone action > auxin > conjugation and degradation > indole-3-acetic acid carboxyl methyltransferase (MES17) (4):
LOC4351331, LOC4351330, LOC4349614, LOC9269489

Phytohormone action > auxin > conjugation and degradation > SAM dependent carboxyl methyltransferase (IAMT1) (5):
- LOC107276179 (indole-3-acetate O-methyltransferase 1)
- LOC4337315 (indole-3-acetate O-methyltransferase 1-like)
- LOC4340899 (indole-3-acetate O-methyltransferase 1-like)
- LOC107276390 (indole-3-acetate O-methyltransferase 1-like)
- LOC107276275 (indole-3-acetate O-methyltransferase 1-like)

Phytohormone action > auxin > conjugation and degradation > indole-3-acetic acid dioxygenase (1):
LOC4336150

Identifier: 11.2.3
Parent bin: Phytohormone action > auxin
Child terms with annotated genes: Phytohormone action > auxin > conjugation and degradation > indole-3-acetic acid-amido synthetase (4); Phytohormone action > auxin > conjugation and degradation > indole-3-acetic acid carboxyl methyltransferase (MES17) (4); Phytohormone action > auxin > conjugation and degradation > SAM dependent carboxyl methyltransferase (IAMT1) (5); Phytohormone action > auxin > conjugation and degradation > indole-3-acetic acid dioxygenase (1)
